Organism: Ananas comosus
Source: MapMan bin assignment (PLAZA 5.0)

Genes assigned to this bin (1):
- Aco010714

MapMan bin: Coenzyme metabolism > tetrahydrofolate metabolism > dihydrofolate synthetase
Identifier: 7.5.4
Parent bin: Coenzyme metabolism > tetrahydrofolate metabolism
